Organism: Aestuariibaculum suncheonense. Proteins placed by automatic annotation (unreviewed entries).

Sub-pathway: L-threonine from L-aspartate
Step 1 of 5: aspartate kinase (EC 2.7.2.4). Genes: ICJ84_01095 (A0A8J6Q1L9), ICJ84_14025 (A0A8J6QHG6)
  L-aspartate + ATP = 4-phospho-L-aspartate + ADP [RHEA:23776]
Step 1 of 5: aspartate kinase (EC 2.7.2.4); homoserine dehydrogenase (EC 1.1.1.3). Genes: thrA (ICJ84_12100, A0A8J6QWJ3), thrA (ICJ84_05910, A0A8J6UB07)
  L-aspartate + ATP = 4-phospho-L-aspartate + ADP [RHEA:23776]
  L-homoserine + NAD(+) = L-aspartate 4-semialdehyde + NADH + H(+) [RHEA:15757]
  L-homoserine + NADP(+) = L-aspartate 4-semialdehyde + NADPH + H(+) [RHEA:15761]
Step 2 of 5: aspartate-semialdehyde dehydrogenase (EC 1.2.1.11). Genes: asd (ICJ84_15170, A0A8J6UMA9)
  L-aspartate 4-semialdehyde + phosphate + NADP(+) = 4-phospho-L-aspartate + NADPH + H(+) [RHEA:24284]
Step 4 of 5: homoserine kinase (EC 2.7.1.39). Genes: thrB (ICJ84_05915, A0A8J6QD73)
  L-homoserine + ATP = O-phospho-L-homoserine + ADP + H(+) [RHEA:13985]
Step 5 of 5: threonine synthase (EC 4.2.3.1). Genes: thrC (ICJ84_05920, A0A8J6Q671)
  O-phospho-L-homoserine + H2O = L-threonine + phosphate [RHEA:10840]

Pathway: L-threonine biosynthesis (amino-acid biosynthesis) in Aestuariibaculum suncheonense.
